GnRH signaling pathway - Cinclus cinclus (white-throated dipper)
KEGG pathway ccic04912
Organism: Cinclus cinclus (white-throated dipper) (Eukaryotes > Animals > Birds > Passeriformes)
Projected from a reference pathway through KEGG orthologs, so not all of it need apply to this organism.
Only part of this genome's gene assignments is listed here.
Class: Organismal Systems > Endocrine system

## Interactions and regulation (reference wiring, genes placed by orthology)
  Key: -> activation, -| inhibition, => induced expression, =| repressed expression, --- binding, -+- dissociation, ..> indirect effect, -/- lost interaction, ... state change.
  134049272 [GNRHR]/134049273 [GNRHR] -> GNAS; GNA11/134056145 [GNAQ]
  GNAS -> ADCY1 group (ADCY1, ADCY2, ADCY3, ADCY5, ADCY6, ADCY7, ADCY8, ADCY9)
  ADCY1 group is linked to PRKACB via 3',5'-Cyclic AMP
  PRKACB -> ATF4 (phosphorylation)
  GNA11/134056145 [GNAQ] -> PLCB1/PLCB4/PLCB2
  PLCB1/PLCB4/PLCB2 is linked to ITPR1/ITPR2/ITPR3 via D-myo-Inositol 1,4,5-trisphosphate
  PLCB1/PLCB4/PLCB2 is linked to PRKCA/PRKCB/PRKCD via Diacylglycerol
  ITPR1/ITPR2/ITPR3 is linked to CALM2/CALM1/134043293 [CALM] via Calcium cation
  CALM2/CALM1/134043293 [CALM] -> CAMK2D group (CAMK2D, CAMK2G, CAMK2A, CAMK2B)
  PRKCA/PRKCB/PRKCD ..> MAP3K1 group (MAP3K1, MAP3K2, MAP3K3, MAP3K4, 134051500 [MAP3K3]); MAPK7; PLA2G4F group (PLA2G4F, PLA2G4A, 134044908 [PLA2G4], 134045511 [PLA2G4], 134045512 [PLA2G4], 134045545 [PLA2G4], 134045792 [PLA2G4]); PLD1; SRC; PTK2B; 134055882 [MMP14]
  PRKCA/PRKCB/PRKCD -> RAF1 (phosphorylation)
  MAP3K1 group -> MAP2K3/MAP2K6 (phosphorylation)
  MAP2K3/MAP2K6 -> MAPK11 group (MAPK11, MAPK12, MAPK13, MAPK14) (phosphorylation)
  134055882 [MMP14] --- MMP2
  MMP2 -> HBEGF
  HBEGF -> EGFR
  EGFR -> GRB2
  GRB2 -> SOS1/SOS2
  SOS1/SOS2 -> HRAS/KRAS/NRAS
  HRAS/KRAS/NRAS -> RAF1
  RAF1 -> MAP2K1/MAP2K2 (phosphorylation)
  MAP2K1/MAP2K2 -> MAPK1 (phosphorylation)
  MAPK1 -> EGR1 (phosphorylation)
  SRC ..> CDC42
  SRC -> EGFR (phosphorylation)
  SRC -> HRAS/KRAS/NRAS (indirect effect)
  CDC42 ..> MAP3K1
  MAP3K1 -> MAP2K4/MAP2K7 (phosphorylation)
  MAP2K4/MAP2K7 -> MAPK10/MAPK8/MAPK9 (phosphorylation)
  MAPK10/MAPK8/MAPK9 -> JUN (phosphorylation)

## Genes
  PLD1 (134047605): (RefSeq) phospholipase D1 isoform X1 [K01115; EC 3.1.4.4]
  MMP2 (134048238): (RefSeq) 72 kDa type IV collagenase [K01398; EC 3.4.24.24]
  CALM2 (134042664): calmodulin [K02183]
  134043293: calmodulin [K02183]
  CALM1 (134045631): calmodulin [K02183]
  PRKCA (134051975): (RefSeq) protein kinase C alpha type isoform X1 [K02677; EC 2.7.11.13]
  HRAS (134044786): GTPase HRas [K02833]
  SOS1 (134042793): son of sevenless [K03099]
  SOS2 (134045816): son of sevenless [K03099]
  134049272: gonadotropin-releasing hormone II receptor-like [K04280]
  134049273: gonadotropin-releasing hormone II receptor-like [K04280]
  PRKACB (134046983): (RefSeq) cAMP-dependent protein kinase catalytic subunit beta isoform X1 [K04345; EC 2.7.11.11]
  EGFR (134046925): (RefSeq) epidermal growth factor receptor [K04361; EC 2.7.10.1]
  GRB2 (134051937): growth factor receptor-bound protein 2 [K04364]
  RAF1 (134048804): (RefSeq) RAF proto-oncogene serine/threonine-protein kinase isoform X1 [K04366; EC 2.7.11.1]
  MAP2K1 (134049356): (RefSeq) dual specificity mitogen-activated protein kinase kinase 1 [K04368; EC 2.7.12.2]
  MAP2K2 (134054283): (RefSeq) dual specificity mitogen-activated protein kinase kinase 2 isoform X1 [K04369; EC 2.7.12.2]
  MAPK1 (134050762): (RefSeq) mitogen-activated protein kinase 1 [K04371; EC 2.7.11.24]
  ATF4 (134043623): cyclic AMP-dependent transcription factor ATF-4 [K04374]
  CDC42 (134052973): cell division control protein 42 [K04393]
  MAP3K1 (134056235): (RefSeq) mitogen-activated protein kinase kinase kinase 1 isoform X1 [K04416; EC 2.7.11.25]
  MAP3K2 (134047166): (RefSeq) mitogen-activated protein kinase kinase kinase 2 [K04420; EC 2.7.11.25]
  134051500: mitogen-activated protein kinase kinase kinase 3-like [K04421; EC 2.7.11.25]
  MAP3K3 (134053120): (RefSeq) mitogen-activated protein kinase kinase kinase 3 [K04421; EC 2.7.11.25]
  MAP3K4 (134042612): (RefSeq) mitogen-activated protein kinase kinase kinase 4 [K04428; EC 2.7.11.25]
  MAP2K4 (134051938): (RefSeq) dual specificity mitogen-activated protein kinase kinase 4 [K04430; EC 2.7.12.2]
  MAP2K7 (134055478): (RefSeq) LOW QUALITY PROTEIN: dual specificity mitogen-activated protein kinase kinase 7 [K04431; EC 2.7.12.2]
  MAP2K3 (134050683): (RefSeq) dual specificity mitogen-activated protein kinase kinase 3 isoform X1 [K04432; EC 2.7.12.2]
  MAP2K6 (134052000): (RefSeq) dual specificity mitogen-activated protein kinase kinase 6 [K04433; EC 2.7.12.2]
  MAPK10 (134044593): (RefSeq) mitogen-activated protein kinase 10 isoform X1 [K04440; EC 2.7.11.24]
  MAPK8 (134046418): (RefSeq) mitogen-activated protein kinase 8 isoform X1 [K04440; EC 2.7.11.24]
  MAPK9 (134049730): (RefSeq) mitogen-activated protein kinase 9 isoform X1 [K04440; EC 2.7.11.24]
  MAPK11 (134043034): (RefSeq) mitogen-activated protein kinase 11 [K04441; EC 2.7.11.24]
  MAPK12 (134043510): (RefSeq) mitogen-activated protein kinase 12 isoform X1 [K04441; EC 2.7.11.24]
  MAPK13 (134054227): (RefSeq) mitogen-activated protein kinase 13 isoform X1 [K04441; EC 2.7.11.24]
  MAPK14 (134054228): (RefSeq) mitogen-activated protein kinase 14 isoform X1 [K04441; EC 2.7.11.24]
  JUN (134046680): transcription factor AP-1 [K04448]
  MAPK7 (134055946): (RefSeq) mitogen-activated protein kinase 7 [K04464; EC 2.7.11.24]
  CAMK2D (134044101): (RefSeq) calcium/calmodulin-dependent protein kinase type II subunit delta isoform X1 [K04515; EC 2.7.11.17]
  CAMK2G (134046468): (RefSeq) calcium/calmodulin-dependent protein kinase type II subunit gamma isoform X1 [K04515; EC 2.7.11.17]
  CAMK2A (134049581): (RefSeq) calcium/calmodulin-dependent protein kinase type II subunit alpha isoform X1 [K04515; EC 2.7.11.17]
  CAMK2B (134054764): (RefSeq) calcium/calmodulin-dependent protein kinase type II subunit beta isoform X1 [K04515; EC 2.7.11.17]
  GNAS (134051186): guanine nucleotide-binding protein G(s) subunit alpha [K04632]
  134056145: guanine nucleotide-binding protein G(q) subunit alpha [K04634]
  GNA11 (134054398): guanine nucleotide-binding protein subunit alpha-11 [K04635]
  CACNA1C (134043501): voltage-dependent calcium channel L type alpha-1C [K04850]
  CACNA1D (134048836): voltage-dependent calcium channel L type alpha-1D [K04851]
  CACNA1F (134055669): voltage-dependent calcium channel L type alpha-1F [K04853]
  CACNA1S (134054123): voltage-dependent calcium channel L type alpha-1S [K04857]
  ITPR1 (134048833): inositol 1,4,5-triphosphate receptor type 1 [K04958]
  ITPR2 (134043475): inositol 1,4,5-triphosphate receptor type 2 [K04959]
  ITPR3 (134054167): inositol 1,4,5-triphosphate receptor type 3 [K04960]
  FSHB (134045369): follitropin subunit beta [K05250]
  SRC (134051552): (RefSeq) proto-oncogene tyrosine-protein kinase Src [K05704; EC 2.7.10.2]
  PLCB1 (134042760): (RefSeq) 1-phosphatidylinositol 4,5-bisphosphate phosphodiesterase beta-1 [K05858; EC 3.1.4.11]
  PLCB4 (134042761): (RefSeq) 1-phosphatidylinositol 4,5-bisphosphate phosphodiesterase beta-4 [K05858; EC 3.1.4.11]
  PLCB2 (134045843): (RefSeq) 1-phosphatidylinositol 4,5-bisphosphate phosphodiesterase beta-2 isoform X1 [K05858; EC 3.1.4.11]
  PTK2B (134042361): (RefSeq) LOW QUALITY PROTEIN: protein-tyrosine kinase 2-beta [K05871; EC 2.7.10.2]
  PRKCD (134048568): (RefSeq) protein kinase C delta type isoform X1 [K06068; EC 2.7.11.13]
  134055882: matrix metalloproteinase-14-like [K07763; EC 3.4.24.80]
  KRAS (134043476): GTPase KRas [K07827]
  NRAS (134054233): GTPase NRas [K07828]
  ADCY1 (134045806): (RefSeq) adenylate cyclase type 1 [K08041; EC 4.6.1.1]
  ADCY2 (134052671): (RefSeq) adenylate cyclase type 2 [K08042; EC 4.6.1.1]
  ADCY3 (134042364): (RefSeq) adenylate cyclase type 3 [K08043; EC 4.6.1.1]
  ADCY5 (134047197): (RefSeq) adenylate cyclase type 5 [K08045; EC 4.6.1.1]
  ADCY6 (134054874): (RefSeq) adenylate cyclase type 6 isoform X1 [K08046; EC 4.6.1.1]
  ADCY7 (134048324): (RefSeq) adenylate cyclase type 7 [K08047; EC 4.6.1.1]
  ADCY8 (134043451): (RefSeq) LOW QUALITY PROTEIN: adenylate cyclase type 8 [K08048; EC 4.6.1.1]
  ADCY9 (134050688): (RefSeq) adenylate cyclase type 9 isoform X1 [K08049; EC 4.6.1.1]
  CGA (134041716): glycoprotein hormones alpha chain [K08522]
  HBEGF (134049545): heparin-binding EGF-like growth factor [K08523]
  EGR1 (134049538): early growth response protein 1 [K09203]
  PLA2G4F (134044889): (RefSeq) cytosolic phospholipase A2 zeta [K16342; EC 3.1.1.4]
  134044908: cytosolic phospholipase A2 epsilon-like [K16342; EC 3.1.1.4]
  134045511: cytosolic phospholipase A2 epsilon-like [K16342; EC 3.1.1.4]
  134045512: cytosolic phospholipase A2 epsilon-like [K16342; EC 3.1.1.4]
  134045545: cytosolic phospholipase A2 epsilon-like [K16342; EC 3.1.1.4]
  134045792: cytosolic phospholipase A2 beta-like [K16342; EC 3.1.1.4]
  PLA2G4A (134046811): (RefSeq) cytosolic phospholipase A2 isoform X1 [K16342; EC 3.1.1.4]
  PRKCB (134050287): (RefSeq) protein kinase C beta type isoform X1 [K19662; EC 2.7.11.13]
